Organism: Allium sativum
Source: MapMan bin assignment (PLAZA 5.0)

Controlled reactive oxygen generation (9):
Asa7G00712 Asa6G03697 Asa5G00641 Asa6G05983 Asa8G01066 Asa3G04961 Asa1G00328 Asa5G02879 Asa4G03653

Enzymatic reactive oxygen scavenging (61):
Asa0G00243, Asa0G00618, Asa0G00649, Asa0G00910, Asa0G00912, Asa0G01573, Asa0G04659, Asa0G04671, Asa0G04822, Asa0G05262, Asa1G00054, Asa1G00976, Asa1G02791, Asa1G04479, Asa2G00861, Asa2G01183, Asa2G02401, Asa2G02944, Asa2G03638, Asa2G04963, Asa2G05376, Asa3G00450, Asa3G00887, Asa3G03331, Asa3G04908,
Asa4G01700, Asa4G02161, Asa4G02837, Asa4G03839, Asa4G03845, Asa4G05244, Asa4G05352, Asa5G00564, Asa5G01156, Asa5G01160, Asa5G02609, Asa5G03005, Asa5G04313, Asa6G00979, Asa6G06668, Asa7G02380, Asa7G02382, Asa7G02848, Asa7G03077, Asa7G04347, Asa7G04907, Asa7G05747, Asa7G05958, Asa7G05961, Asa7G07170,
Asa7G07179, Asa8G00230, Asa8G03447, Asa8G03448, Asa8G03456, Asa8G03458, Asa8G03460, Asa8G03730, Asa8G03975, Asa8G04878, Asa8G06285

Glutathione-based regulation (105):
Asa0G00437, Asa0G01282, Asa0G01394, Asa0G03143, Asa0G03302, Asa0G04084, Asa0G04572, Asa0G05673, Asa1G02687, Asa1G03433, Asa1G04080, Asa1G04081, Asa1G04603, Asa2G01426, Asa2G02367, Asa2G02558, Asa2G02573, Asa2G04978, Asa2G05187, Asa2G05640, Asa2G06039, Asa2G06162, Asa3G00012, Asa3G00013, Asa3G00744,
Asa3G00747, Asa3G01581, Asa3G01631, Asa3G02085, Asa3G03351, Asa3G04265, Asa3G04266, Asa3G04525, Asa3G05020, Asa4G00397, Asa4G00419, Asa4G00619, Asa4G03069, Asa4G03252, Asa4G03620, Asa4G04014, Asa4G06109, Asa4G06118, Asa4G06142, Asa4G06363, Asa5G01079, Asa5G01120, Asa5G01217, Asa5G01318, Asa5G03430,
Asa5G04287, Asa5G04288, Asa5G04483, Asa5G04661, Asa5G05885, Asa5G05962, Asa6G00503, Asa6G00526, Asa6G01561, Asa6G04049, Asa6G05001, Asa7G00282, Asa7G00327, Asa7G00329, Asa7G00330, Asa7G00544, Asa7G00555, Asa7G00556, Asa7G00557, Asa7G00559, Asa7G00571, Asa7G00575, Asa7G00576, Asa7G00578, Asa7G00683,
Asa7G00686, Asa7G00689, Asa7G03119, Asa7G03710, Asa7G04345, Asa7G06310, Asa7G06686, Asa7G06687, Asa7G06688, Asa7G07252, Asa7G07253, Asa7G07525, Asa7G07540, Asa7G07541, Asa8G00095, Asa8G00132, Asa8G02084, Asa8G02085, Asa8G02208, Asa8G02209, Asa8G02211, Asa8G02213, Asa8G02222, Asa8G02223, Asa8G03309,
Asa8G03519, Asa8G03547, Asa8G04500, Asa8G04502, Asa8G04541

Thiol-based regulation (92):
Asa5G04582, Asa6G02193, Asa2G06005, Asa1G02113, Asa6G05611, Asa5G00801, Asa3G04277, Asa7G01389, Asa5G04587, Asa7G03604, Asa0G02485, Asa2G01953, Asa7G02825, Asa7G06038, Asa8G02012, Asa7G04612, Asa5G02709, Asa7G02829, Asa8G05632, Asa1G03944, Asa0G04024, Asa2G05170, Asa6G03975, Asa6G02087, Asa5G01755,
Asa6G06501, Asa4G01525, Asa4G03531, Asa8G00621, Asa7G00932, Asa7G02851, Asa8G01508, Asa5G00237, Asa7G06342, Asa3G00581, Asa7G02826, Asa7G04566, Asa5G05136, Asa2G00511, Asa2G07125, Asa5G02567, Asa4G02641, Asa0G04158, Asa4G04565, Asa7G07488, Asa3G00580, Asa4G03720, Asa4G03395, Asa7G00477, Asa4G05810,
Asa4G00539, Asa7G03148, Asa8G02011, Asa7G06450, Asa0G04025, Asa3G04306, Asa3G03762, Asa3G03380, Asa0G05219, Asa2G03389, Asa0G02003, Asa6G04465, Asa0G03836, Asa7G00053, Asa7G05733, Asa6G04142, Asa0G01763, Asa1G03778, Asa6G00991, Asa2G00618, Asa3G02455, Asa5G04585, Asa4G00789, Asa6G02190, Asa7G07268,
Asa6G01376, Asa2G06721, Asa7G05225, Asa0G00948, Asa2G02607, Asa4G04562, Asa3G02296, Asa6G05822, Asa6G06112, Asa0G04833, Asa8G03885, Asa7G06455, Asa7G06075, Asa3G01136, Asa8G05060, Asa0G03354, Asa0G01413

Ascorbate-based regulation (91):
Asa3G01251, Asa3G02106, Asa5G00771, Asa8G04856, Asa3G02779, Asa1G04631, Asa2G00840, Asa6G00625, Asa2G07001, Asa7G05116, Asa5G02325, Asa6G00623, Asa3G03342, Asa6G06685, Asa3G04470, Asa0G03719, Asa2G00307, Asa6G00624, Asa8G02355, Asa7G00918, Asa7G07551, Asa3G02938, Asa6G00617, Asa5G04021, Asa6G03855,
Asa5G00847, Asa6G00629, Asa6G05952, Asa6G00630, Asa2G00122, Asa7G02482, Asa8G03862, Asa2G01403, Asa0G00072, Asa3G02937, Asa3G00311, Asa1G04460, Asa7G04655, Asa0G03050, Asa0G00107, Asa0G03842, Asa1G04237, Asa8G01907, Asa7G04509, Asa4G06116, Asa5G00445, Asa1G03129, Asa1G04330, Asa1G03639, Asa6G00620,
Asa1G04615, Asa7G02792, Asa2G00845, Asa1G02378, Asa2G02064, Asa1G04313, Asa0G02057, Asa5G03352, Asa6G05690, Asa4G05393, Asa1G04333, Asa1G03123, Asa4G05997, Asa3G02107, Asa2G01919, Asa0G05211, Asa3G02156, Asa0G03320, Asa8G00103, Asa6G06213, Asa1G00116, Asa4G04689, Asa2G01905, Asa5G05941, Asa0G03761,
Asa2G03442, Asa0G00073, Asa7G07112, Asa5G02324, Asa3G00789, Asa6G04478, Asa1G04894, Asa6G01565, Asa5G00334, Asa5G01833, Asa2G06448, Asa2G05674, Asa2G02932, Asa0G00938, Asa5G05839, Asa4G01985

Tocopherol biosynthesis (26):
Asa5G03867, Asa5G01411, Asa8G00183, Asa8G00898, Asa8G00947, Asa5G03876, Asa7G05599, Asa5G00553, Asa5G03869, Asa6G05991, Asa5G05192, Asa1G04809, Asa5G03881, Asa5G03891, Asa6G04385, Asa7G04038, Asa5G03885, Asa4G04691, Asa0G03623, Asa0G04038, Asa8G02814, Asa4G03196, Asa1G03160, Asa5G03879, Asa1G02531,
Asa7G04039

MapMan bin: Redox homeostasis
Identifier: 10
Child terms with annotated genes: Redox homeostasis > controlled reactive oxygen generation (9); Redox homeostasis > enzymatic reactive oxygen scavenging (61); Redox homeostasis > glutathione-based redox regulation (105); Redox homeostasis > thiol-based redox regulation (92); Redox homeostasis > ascorbate-based redox regulation (91); Redox homeostasis > tocopherol biosynthesis (26)
